AMP biosynthesis via salvage pathway in Cyprinus carpio carpio

Class: Purine metabolism. Proteins placed by automatic annotation (unreviewed entries).

Sub-pathway: AMP from adenosine
Step 1 of 1: adenosine kinase (EC 2.7.1.20). Genes: ENSCCRG00000019364.2 (A0A8C1C0M8), ENSCCRG00000025883.2 (A0A8C1C364), ENSCCRG00000035773.2 (A0A8C1DRE3), ENSCCRG00000042385.2 (A0A8C1EIV0)
  adenosine + ATP = AMP + ADP + H(+) [RHEA:20824]
